Pathway: Biosynthesis of vancomycin group antibiotics - Christiangramia forsetii
KEGG pathway gfo01055
Organism: Christiangramia forsetii (Prokaryotes > Bacteria > Bacteroidota > Christiangramia)
The steps and any description are KEGG's general ones. This genome's genes are matched to them by orthology.
Class: Metabolism > Metabolism of terpenoids and polyketides

Reactions
  dTDP-glucose => dTDP-4-oxo-6-deoxy-D-glucose. dTDP-glucose <=> dTDP-4-oxo-6-deoxy-D-glucose + H2O (R06513, EC 4.2.1.46). Catalysed by dTDP-glucose 4,6-dehydratase: rfbB (GFO_2037), GFO_3285.
  dTDP-4-oxo-6-deoxy-D-glucose => dTDP-3,4-dioxo-2,6-dideoxy-D-glucose. dTDP-4-oxo-6-deoxy-D-glucose <=> dTDP-3,4-dioxo-2,6-dideoxy-D-glucose + H2O (R05518, EC 4.2.1.159). Catalysed by dTDP-4-dehydro-6-deoxy-alpha-D-glucopyranose 2,3-dehydratase: GFO_2035.

Compounds on the reference map, across all species
L-Tyrosine; Malonyl-CoA; dTDP-glucose; 3-(4-Hydroxyphenyl)pyruvate; (S)-4-Hydroxymandelate; 4-Hydroxyphenylglyoxylate; dTDP-3,4-dioxo-2,6-dideoxy-D-glucose; Vancomycin; dTDP-4-oxo-6-deoxy-D-glucose; Chloroeremomycin; 3,5-Dihydroxy-phenylglycine; dTDP-3-amino-2,3,6-trideoxy-4-keto-D-glucose; dTDP-3-amino-2,3,6-trideoxy-C-methyl-D-erythro-hexopyranos-4-ulose; dTDP-L-4-oxovancosamine; dTDP-L-epivancosamine; dTDP-L-vancosamine; L-4-Hydroxyphenylglycine; 3,5-Dihydroxyphenylacetyl-CoA; 3,5-Dihydroxyphenylglyoxylate

Related pathways
  Phenylalanine, tyrosine and tryptophan biosynthesis; Amino sugar and nucleotide sugar metabolism; Pyruvate metabolism
